5-phospho-alpha-D-ribose 1-diphosphate biosynthesis in Acetilactobacillus jinshanensis

Class: Metabolic intermediate biosynthesis. Proteins placed by automatic annotation (unreviewed entries).

Sub-pathway: 5-phospho-alpha-D-ribose 1-diphosphate from D-ribose 5-phosphate (route I)
Step 1 of 1: ribose-phosphate diphosphokinase (EC 2.7.6.1). Genes: prs (ELX58_07235, A0A4P6ZLX8)
  D-ribose 5-phosphate + ATP = 5-phospho-alpha-D-ribose 1-diphosphate + AMP + H(+) [RHEA:15609]
